Organism: Gemella haemolysans ATCC 10379. Proteins placed by automatic annotation (unreviewed entries).

Sub-pathway: CoA from (R)-pantothenate
Step 1 of 5: pantothenate kinase (EC 2.7.1.33). Genes: coaX (GEMHA0001_0764, C5NUB2)
  (R)-pantothenate + ATP = (R)-4'-phosphopantothenate + ADP + H(+) [RHEA:16373]
Step 3 of 5: phosphopantothenoylcysteine decarboxylase (EC 4.1.1.36); phosphopantothenate--cysteine ligase (CTP) (EC 6.3.2.5). Genes: coaBC (GEMHA0001_0609, C5NYR9)
  N-[(R)-4-phosphopantothenoyl]-L-cysteine + H(+) = (R)-4'-phosphopantetheine + CO2 [RHEA:16793]
  (R)-4'-phosphopantothenate + L-cysteine + CTP = N-[(R)-4-phosphopantothenoyl]-L-cysteine + CMP + diphosphate + H(+) [RHEA:19397]
Step 4 of 5: pantetheine-phosphate adenylyltransferase (EC 2.7.7.3). Genes: coaD (GEMHA0001_0253, C5NXS1)
  (R)-4'-phosphopantetheine + ATP + H(+) = 3'-dephospho-CoA + diphosphate [RHEA:19801]
Step 5 of 5: dephospho-CoA kinase (EC 2.7.1.24). Genes: coaE (GEMHA0001_1770, C5NXA7)
  3'-dephospho-CoA + ATP = ADP + CoA + H(+) [RHEA:18245]

Pathway: coenzyme A biosynthesis (cofactor biosynthesis) in Gemella haemolysans ATCC 10379.
